Organism: Crenobacter caeni. Proteins placed by automatic annotation (unreviewed entries).

Sub-pathway: UDP-alpha-D-glucuronate from UDP-alpha-D-glucose
Step 1 of 1: UDP-glucose 6-dehydrogenase (EC 1.1.1.22). Genes: GZH52_11800 (A0A6B2KT92)
  UDP-alpha-D-glucose + 2 NAD(+) + H2O = UDP-alpha-D-glucuronate + 2 NADH + 3 H(+) [RHEA:23596]

Pathway: UDP-alpha-D-glucuronate biosynthesis (nucleotide-sugar biosynthesis) in Crenobacter caeni.
